Organism: Amborella trichopoda
Source: AmborellaCyc enzyme list, placed on PMN pathways by enzyme name (computationally predicted pathway/genome database)

Reaction steps:
1. H+ + H2O + cytidine => uridine + ammonium (EC 3.5.4.5)
   enzyme: cytidine deaminase, encoded by V1.0_SCAFFOLD00052.94
2. uridine + ATP => H+ + UMP + ADP (EC 2.7.1.48)
   enzyme: uridine kinase, encoded by V1.0_SCAFFOLD00013.193, V1.0_SCAFFOLD00006.235, V1.0_SCAFFOLD00174.36, V1.0_SCAFFOLD00002.510, V1.0_SCAFFOLD00091.19, V1.0_SCAFFOLD00061.163
3. cytidine + ATP => CMP + ADP + H+ (EC 2.7.1.48, 2.7.1.213)
   no enzyme is linked to this step in the database

Genes (7): V1.0_SCAFFOLD00052.94, V1.0_SCAFFOLD00013.193, V1.0_SCAFFOLD00006.235, V1.0_SCAFFOLD00174.36, V1.0_SCAFFOLD00002.510, V1.0_SCAFFOLD00091.19, V1.0_SCAFFOLD00061.163

The pathway described above is: pyrimidine ribonucleosides salvage I

Identifier: PWY-7193
Pathway class: Pyrimidine Nucleotide Salvage
Part of: superpathway of pyrimidine ribonucleosides salvage
Linked pathways: CMP -> CMP phosphorylation; UMP -> UTP and CTP de novo biosynthesis
Evidence in the reference record: experimental

Summary (from the reference record of this pathway):
General Background The essential ribonucleoside triphosphates (UTP and CTP) can be synthesized either de novo (see superpathway of pyrimidine ribonucleotides de novo biosynthesis) or by utilizing free pyrimidine bases (uracil and cytosine) or their nucleosides (uridine and cytidine) by importing them from the environment. Both free bases and nucleosides can be imported into the cell by specialized transporters [PMID 8982282, 22616996, 22857534]. On the other hand, nucleotides (which are phosphorylated) can not be imported due to their negative charge, and thus can not be salvaged from the environment. Salvage is very important for many types of organisms and cells. Studies with the plant Arabidopsis thaliana showed that uracil salvage is necessary for early development [PMID 19563437] and that uridine salvage plays a crucial role in photoassimilate allocation and partioning [PMID 21828290]. The inability to salvage uracil caused a light-dependent dramatic pale-green to albino phenotype, dwarfism and the inability to produce viable progeny in loss-of-function mutants [PMID 19563437]. In mammals it is generally accepted that only the liver and kidney maintain de novo pyrimidine and purine synthesis, and supply other tissues and organs, including the brain, with pyrimidine nucleosides (mainly uridine) and purine nucleosides and bases for nucleotide synthesis [PMID 11782482, 15772079, 16769123]. Any of the pyrimidine bases and pyrimidine nucleosides can in theory serve as a total source of pyrimidine for ribonucleoside triphosphates biosynthesis (and subsequently for deoxyribonucleoside triphosphates synthesis). It is well documented that yeast prefer to salvage nucleobases, while animals prefer the salvage of nucleosides. About This Pathway The key enzyme in this salvage pathway is uridine-cytidine kinase (also known as uridine kinase, EC 2.7.1.48). This enzyme catalyzes the phosphorylation of the nucleosides uridine and cytidine to their monophosphate forms. The enzyme is found in archaea, bacteria, fungi, plants and animals, although some differences exists among the enzymes. For example, the enzyme from Escherichia coli prefers GTP as the phosphate donor [PMID 211379], while the mammalian enzyme prefers ATP. The enzymes from Arabidopsis thaliana are dual-domain proteins, with the second domain resembling EC 2.4.2.9, uracil phosphoribosyltransferase, although they were shown to lack such activity [PMID 19563437]. Another enzyme that participates in the salvage of nucleosides is cytidine deaminase (EC 3.5.4.5). It has been shown in Escherichia coli that exogenously supplied cytidine is not directly converted to CMP. Instead, a very active cytidine deaminase converts it rapidly to uridine, which is phosphorylated to UMP, and eventually converted to UTP and CTP. However, exogenously supplied cytidine will be phosphorylated to CMP if cytidine deaminase is blocked by mutation. This pathway was shown to be the exclusive pyrimidine ribonucleoside salvage pathway operating in potato tubers [PMID 12244448].
